Pyruvate fermentation to lactate in Galemys pyrenaicus

Class: Fermentation. Proteins placed by automatic annotation (unreviewed entries).

Sub-pathway: (S)-lactate from pyruvate
Step 1 of 1: L-lactate dehydrogenase (EC 1.1.1.27). Genes: J0S82_000468 (A0A8J6ALN4), J0S82_012346 (A0A8J6AQ98), J0S82_009510 (A0A8J6AT85)
  (S)-lactate + NAD(+) = pyruvate + NADH + H(+) [RHEA:23444]
